UDP-alpha-D-glucuronate biosynthesis in Merismopedia glauca CCAP 1448/3

Class: Nucleotide-sugar biosynthesis. Proteins placed by automatic annotation (unreviewed entries).

Sub-pathway: UDP-alpha-D-glucuronate from UDP-alpha-D-glucose
Step 1 of 1: UDP-glucose 6-dehydrogenase (EC 1.1.1.22). Genes: C7B64_05595 (A0A2T1C6Y1)
  UDP-alpha-D-glucose + 2 NAD(+) + H2O = UDP-alpha-D-glucuronate + 2 NADH + 3 H(+) [RHEA:23596]
